A KEGG organism pathway
Organism: Leptotrichia mesophila (Prokaryotes > Bacteria > Fusobacteriota > Leptotrichia)
The steps and any description are KEGG's general ones. This genome's genes are matched to them by orthology.
Only part of this genome's gene assignments is listed here.

## Reaction sequence 1 (genes listed for only part of it)
Step 1: D-Ribulose 5-phosphate + Formaldehyde => D-arabino-Hex-3-ulose 6-phosphate. Reaction R05338.
Step 2: D-arabino-Hex-3-ulose 6-phosphate => D-Fructose 6-phosphate. Reaction R05339.
Step 3: D-Fructose 6-phosphate => D-Fructose 1,6-bisphosphate. ATP + D-Fructose 6-phosphate <=> ADP + D-Fructose 1,6-bisphosphate (R00756, EC 2.7.1.11). Catalysed by 6-phosphofructokinase 1: pfkA (AB8B23_05215).
Step 4: D-Fructose 1,6-bisphosphate <=> D-Glyceraldehyde 3-phosphate. D-Fructose 1,6-bisphosphate <=> Glycerone phosphate + D-Glyceraldehyde 3-phosphate (R01068, EC 4.1.2.13). Catalysed by fructose-bisphosphate aldolase, class II: AB8B23_01140.

## Further reactions
- Glycine => L-Serine. 5,10-Methylenetetrahydrofolate + Glycine + H2O <=> Tetrahydrofolate + L-Serine (R00945, EC 2.1.2.1). Catalysed by glycine hydroxymethyltransferase: glyA (AB8B23_04140).
- 2-Phospho-D-glycerate <=> Phosphoenolpyruvate. 2-Phospho-D-glycerate <=> Phosphoenolpyruvate + H2O (R00658, EC 4.2.1.11). Catalysed by enolase 1/2/3: eno (AB8B23_11250).
- Phosphoenolpyruvate => Oxaloacetate. Orthophosphate + Oxaloacetate <=> H2O + Phosphoenolpyruvate + CO2 (R00345, EC 4.1.1.31). Catalysed by phosphoenolpyruvate carboxylase: ppc (AB8B23_01580).
- Acetyl phosphate <=> Acetyl-CoA. Acetyl-CoA + Orthophosphate <=> CoA + Acetyl phosphate (R00230, EC 2.3.1.8). Catalysed by phosphate acetyltransferase: pta (AB8B23_10455).
- 3-Phospho-D-glycerate => 3-Phosphonooxypyruvate. 3-Phospho-D-glycerate + NAD+ <=> 3-Phosphonooxypyruvate + NADH + H+ (R01513, EC 1.1.1.95). Catalysed by D-3-phosphoglycerate dehydrogenase / 2-oxoglutarate reductase: serA (AB8B23_07265).
- L-Serine => 5,10-Methylenetetrahydromethanopterin. L-Serine + 5,6,7,8-Tetrahydromethanopterin <=> 5,10-Methylenetetrahydromethanopterin + Glycine + H2O (R09099, EC 2.1.2.1). Catalysed by glycine hydroxymethyltransferase: glyA.
- 2-Phospho-D-glycerate <=> 3-Phospho-D-glycerate (R01518, EC 5.4.2.11, 5.4.2.12). Catalysed by 2,3-bisphosphoglycerate-dependent phosphoglycerate mutase: gpmA (AB8B23_11335); 2,3-bisphosphoglycerate-independent phosphoglycerate mutase: gpmI (AB8B23_02825).

This pathway is Methane metabolism - Leptotrichia mesophila.
KEGG pathway lmes00680
Class: Metabolism > Energy metabolism

Methane is metabolized principally by methanotrophs and methanogens in the global carbon cycle. Methanotrophs consume methane as the only source of carbon, while methanogens produce methane as a metabolic byproduct. Methylotrophs, which are microorganisms that can obtain energy for growth by oxidizing one-carbon compounds, such as methanol and methane, are situated between methanotrophs and methanogens. Methanogens can obtain energy for growth by converting a limited number of substrates to methane under anaerobic conditions. Three types of methanogenic pathways are known: CO2 to methane, methanol to methane, and acetate to methane. Methanogens use 2-mercaptoethanesulfonate (CoM; coenzyme M) as the terminal methyl carrier in methanogenesis and have four enzymes for CoM biosynthesis. Coenzyme B-Coenzyme M heterodisulfide reductase (Hdr), requiring for the final reaction steps of methanogenic pathway, is divided into two types: cytoplasmic HdrABC in most methanogens and membrane-bound HdrED in Methanosarcina species. In methanotrophs and methyltrophs methane is oxidized to form formaldehyde, which is at the diverging point for further oxidation to CO2 for energy source and assimilation for biosynthesis. There are three pathways that convert formaldehyde to C2 or C3 compounds: serine pathway, ribulose monophosphate pathway, and xylulose monophosphate pathway. The first two pathways are found in prokaryotes and the third is found in yeast. As a special case of methylotrophs, various amines can be used as carbon sources in trimethylamine metabolism.
